3-deoxy-D-manno-octulosonate biosynthesis in Myroides guanonis

Class: Carbohydrate biosynthesis. Proteins placed by automatic annotation (unreviewed entries).

Sub-pathway: 3-deoxy-D-manno-octulosonate from D-ribulose 5-phosphate
Step 2 of 3: 3-deoxy-8-phosphooctulonate synthase (EC 2.5.1.55). Genes: SAMN04487893_10118 (A0A1I3KPJ0)
  D-arabinose 5-phosphate + phosphoenolpyruvate + H2O = 3-deoxy-alpha-D-manno-2-octulosonate-8-phosphate + phosphate [RHEA:14053]
